Organism: Secale cereale
Source: MapMan bin assignment (PLAZA 5.0)

Genes assigned to this bin (12):
GWHGASIY002363, GWHGASIY006266, GWHGASIY008729, GWHGASIY010142, GWHGASIY014392, GWHGASIY017973, GWHGASIY020512, GWHGASIY032660, GWHGASIY032790, GWHGASIY037762, GWHGASIY039791, GWHGASIY043687

MapMan bin: Solute transport > channels > anion channel (QUAC/ALMT)
Identifier: 24.3.11
Parent bin: Solute transport > channels
